Transport, extracellular in Helicobacter mustelae 12198
Subsystem of EMBL GEMs Helicobacter mustelae 12198, a genome-scale metabolic model of Helicobacter mustelae 12198. It holds 29 reactions and 18 genes.
The model file names no subsystems; reactions are grouped by the subsystem or pathway that their identifiers have in BiGG, VMH, KEGG or MetaCyc, so a group may be only a fragment of its pathway.

- 4-Aminobutanoate [extracellular space] + H+ [extracellular space] ⇌ 4-Aminobutanoate [cytosol] + H+ [cytosol]. 4 aminobutyrate reversible transport in via proton symport, no gene assigned.
- Acetoacetate [extracellular space] + H+ [extracellular space] ⇌ Acetoacetate [cytosol] + H+ [cytosol]. Acetoacetate transport via proton symport, no gene assigned.
- Acetaldehyde [extracellular space] ⇌ Acetaldehyde [cytosol]. Acetaldehyde reversible transport, spontaneous (no gene).
- 2-Oxoglutarate [extracellular space] + H+ [extracellular space] ⇌ 2-Oxoglutarate [cytosol] + H+ [cytosol]. 2 oxoglutarate reversible transport via symport, encoded by WP_013023680.1.
- L-Alanine [extracellular space] + H+ [extracellular space] ⇌ L-Alanine [cytosol] + H+ [cytosol]. L alanine reversible transport via proton symport, encoded by WP_013023629.1.
- L-Arginine [extracellular space] + H+ [extracellular space] → L-Arginine [cytosol] + H+ [cytosol]. L arganine reversible transport via proton symport, encoded by WP_013022836.1.
- Choline [extracellular space] + H+ [extracellular space] ⇌ Choline [cytosol] + H+ [cytosol]. Choline transport via proton symport, no gene assigned.
- CO2 [extracellular space] ⇌ CO2 [cytosol]. CO2 transporter via diffusion, spontaneous (no gene).
- Ethanolamine [extracellular space] ⇌ Ethanolamine [cytosol]. Ethanolamine transport via diffusion  extracellular, no gene assigned.
- D-Glucose [extracellular space] + H+ [extracellular space] → D-Glucose [cytosol] + H+ [cytosol]. D-glucose transport in via proton symport, encoded by WP_013022847.1.
- D-Glyceraldehyde [extracellular space] ⇌ D-Glyceraldehyde [cytosol]. Glyceraldehyde facilitated diffusion, encoded by WP_013022839.1.
- Glycerol [cytosol] ⇌ Glycerol [extracellular space]. Glycerol transport via channel, encoded by WP_013022839.1.
- Guanine [extracellular space] + H+ [extracellular space] → Guanine [cytosol] + H+ [cytosol]. Guanine reversible transport via proton symport, encoded by WP_013023035.1.
- H2O [extracellular space] ⇌ H2O [cytosol]. H2O transport via diffusion, spontaneous (no gene).
- Hydrogen sulfide [extracellular space] ⇌ Hydrogen sulfide [cytosol]. H2St, spontaneous (no gene).
- H+ [extracellular space] + Hypoxanthine [extracellular space] → H+ [cytosol] + Hypoxanthine [cytosol]. Hypoxanthine reversible transport via proton symport, encoded by WP_013023035.1.
- H+ [extracellular space] + Potassium [extracellular space] → H+ [cytosol] + Potassium [cytosol]. Potassium reversible transport  via proton symport, encoded by WP_013022615.1 or WP_013023180.1.
- H+ [extracellular space] + L-Lactate [extracellular space] ⇌ H+ [cytosol] + L-Lactate [cytosol]. L lactate reversible transport via proton symport, encoded by WP_013022415.1.
- Sodium [cytosol] + H+ [extracellular space] → H+ [cytosol] + Sodium [extracellular space]. Sodium proton antiporter  HNA is 11, encoded by WP_013023108.1 or WP_013023338.1.
- 2 Sodium [cytosol] + 3 H+ [extracellular space] → 3 H+ [cytosol] + 2 Sodium [extracellular space]. Sodium proton antiporter (H:NA is 1.5), encoded by WP_013022947.1.
- Ammonium [extracellular space] ⇌ Ammonium [cytosol]. Ammonia reversible transport, spontaneous (no gene).
- H+ [extracellular space] + NMN [extracellular space] → H+ [cytosol] + NMN [cytosol]. Nmntp, encoded by WP_081441299.1.
- O2 [extracellular space] ⇌ O2 [cytosol]. O2 transport  diffusion, spontaneous (no gene).
- H+ [extracellular space] + Ornithine [extracellular space] → H+ [cytosol] + Ornithine [cytosol]. Orntithine reversible transport in via proton symport, encoded by WP_013022836.1.
- H+ [extracellular space] + Phosphate [extracellular space] ⇌ H+ [cytosol] + Phosphate [cytosol]. Phosphate reversible transport via symport, encoded by WP_013022723.1 or WP_013023398.1.
- Sodium [extracellular space] + L-Proline [extracellular space] → Sodium [cytosol] + L-Proline [cytosol]. Na+/Proline-L symporter, encoded by WP_013022571.1.
- Spermidine [cytosol] + H+ [extracellular space] → H+ [cytosol] + Spermidine [extracellular space]. Spermidine transport out via proton antiport, encoded by WP_013023286.1.
- H+ [extracellular space] + Thiamin [extracellular space] → H+ [cytosol] + Thiamin [cytosol]. Thiamine transport in via proton symport, no gene assigned.
- Urea [extracellular space] ⇌ Urea [cytosol]. Urea transport via facilitate diffusion, encoded by WP_013022661.1 or WP_013022839.1.

Genes: WP_013023680.1, WP_013023629.1, WP_013022836.1, WP_013022847.1, WP_013022839.1, WP_013023035.1, WP_013022615.1, WP_013023180.1, WP_013022415.1, WP_013023108.1, WP_013023338.1, WP_013022947.1, WP_081441299.1, WP_013022723.1, WP_013023398.1, WP_013022571.1, WP_013023286.1, WP_013022661.1